A KEGG organism pathway
Organism: Peromyscus leucopus (white-footed mouse) (Eukaryotes > Animals > Mammals > Rodents)
Projected from a reference pathway through KEGG orthologs, so not all of it need apply to this organism.

## Interactions and regulation (reference wiring, genes placed by orthology)
* Key: -> activation, -| inhibition, => induced expression, =| repressed expression, --- binding, -+- dissociation, ..> indirect effect, -/- lost interaction, ... state change.
* Tnf => Vcam1; Sele; Icam1
* Tlr9 -> Myd88
* Thop1 -| Kng1
* Ifng => Icam1; Ido1/Ido2
* F2rl1 -> 114696911 [GNAQ]
* 114696911 [GNAQ] -> Plcb3 group (Plcb3, Plcb4, Plcb1, Plcb2) (indirect effect)
* Plcb3 group -> Prkca/Prkcb/Prkcg (indirect effect) via Calcium cation

## Genes
* Plcb3 (114680674): LOW QUALITY PROTEIN: 1-phosphatidylinositol 4,5-bisphosphate phosphodiesterase beta-3 [K05858; EC 3.1.4.11]
* Myd88 (114682503): myeloid differentiation primary response protein MyD88 [K04729]
* Prkcg (114687523): protein kinase C gamma type [K19663; EC 2.7.11.13]
* Thop1 (114688124): thimet oligopeptidase [K01392; EC 3.4.24.15]
* Il6 (114689756): interleukin-6 [K05405]
* Il12b (114689882): interleukin-12 subunit beta [K05425]
* Faslg (114689971): tumor necrosis factor ligand superfamily member 6 isoform X1 [K04389]
* Sele (114690023): LOW QUALITY PROTEIN: E-selectin [K06494]
* Il18 (114690242): interleukin-18 [K05482]
* Prkca (114690439): protein kinase C alpha type [K02677; EC 2.7.11.13]
* Apoa1 (114691212): apolipoprotein A-I [K08757]
* Il12a (114691738): interleukin-12 subunit alpha [K05406]
* Prkcb (114692203): protein kinase C beta type isoform X1 [K19662; EC 2.7.11.13]
* Ifng (114693330): interferon gamma [K04687]
* F2rl1 (114694697): proteinase-activated receptor 2 [K04234]
* Icam1 (114695207): intercellular adhesion molecule 1 isoform X1 [K06490]
* Lama4 (114696878): laminin subunit alpha-4 isoform X1 [K06241]
* 114696911: guanine nucleotide-binding protein G(q) subunit alpha [K04634]
* Kng1 (114697109): kininogen-1 isoform X1 [K03898]
* Il10 (114698039): interleukin-10 [K05443]
* Plcb4 (114703666): 1-phosphatidylinositol 4,5-bisphosphate phosphodiesterase beta-4 isoform X2 [K05858; EC 3.1.4.11]
* Plcb1 (114703672): 1-phosphatidylinositol 4,5-bisphosphate phosphodiesterase beta-1 isoform X1 [K05858; EC 3.1.4.11]
* Ido1 (114705753): indoleamine 2,3-dioxygenase 1 isoform X1 [K00463; EC 1.13.11.52]
* Ido2 (114705759): LOW QUALITY PROTEIN: indoleamine 2,3-dioxygenase 2 [K00463; EC 1.13.11.52]
* Tnf (114705817): tumor necrosis factor [K03156]
* Plcb2 (114705921): 1-phosphatidylinositol 4,5-bisphosphate phosphodiesterase beta-2 [K05858; EC 3.1.4.11]
* 114706607: hemoglobin subunit beta [K13823]
* 114706663: hemoglobin subunit beta [K13823]
* Vcam1 (114707430): vascular cell adhesion protein 1 [K06527]
* 114709493: hemoglobin subunit alpha [K13822]
* 114709502: hemoglobin subunit alpha [K13822]
* Il1b (114709520): interleukin-1 beta [K04519]
* Nppa (114709654): natriuretic peptides A [K12334]
* Tlr9 (114710991): toll-like receptor 9 isoform X1 [K10161]

## Compounds on the reference map, across all species
Calcium cation; L-Tryptophan; Diacylglycerol; L-Kynurenine; Nitric oxide; Prostaglandin E2; Prostaglandin D2; D-myo-Inositol 1,4,5-trisphosphate

This pathway is African trypanosomiasis - Peromyscus leucopus (white-footed mouse).
KEGG pathway pleu05143
Class: Human Diseases > Infectious disease: parasitic

Trypanosoma brucei, the parasite responsible for African trypanosomiasis (sleeping sickness), are spread by the tsetse fly in sub-Saharan Africa. The parasites are able to pass through the blood-brain barrier and cause neurological damage by inducing cytokines like TNF alpha, IFN gamma, and IL1. These cytokines and other metabolites such as nitric oxide and somnogenic prostaglandin D2 disturb circadian rhythms in patients with African trypanosomiasis.

## Diseases
* African trypanosomiasis (H00357)

## Related pathways
* Tryptophan metabolism; Apoptosis; Complement and coagulation cascades; Toll-like receptor signaling pathway; Circadian rhythm
